MapMan bin: Carbohydrate metabolism > starch metabolism > biosynthesis > starch synthase activities > scaffold protein of amylose biosynthesis *(PTST1)
Species: Solanum tuberosum
Database: MapMan bin assignment (Mercator4 v7, UniTato)
Identifier: 3.2.2.5.7
Parent bin: Carbohydrate metabolism > starch metabolism > biosynthesis > starch synthase activities

Genes assigned to this bin (1):
- Soltu.DM.02G026830
